Ergot alkaloid biosynthesis in Aspergillus clavatus NRRL 1

Class: Alkaloid biosynthesis. Proteins placed by automatic annotation (unreviewed entries).

Other members. Genes: ACLA_040850 (A1CL45)
